Proteasomal Pup-dependent pathway in Phycicoccus elongatus Lp2

Class: Protein degradation. Proteins placed by automatic annotation (unreviewed entries).

Other members. Genes: prcB (BN10_560056, N0E084), prcA (BN10_560055, N0E0E8), pafA (BN10_560054, N0E3J4), pup (BN10_560057, N0E585)
